L-kynurenine degradation in Saccharomyces cerevisiae x Saccharomyces kudriavzevii VIN7

Class: Amino-acid degradation. Proteins placed by automatic annotation (unreviewed entries).

Sub-pathway: L-alanine and anthranilate from L-kynurenine
Step 1 of 1: kynureninase (EC 3.7.1.3). Genes: BNA5 (VIN7_3354, H0GKF5), BNA5 (VIN7_8751, H0GYE9)
  L-kynurenine + H2O = anthranilate + L-alanine + H(+) [RHEA:16813]
  3-hydroxy-L-kynurenine + H2O = 3-hydroxyanthranilate + L-alanine + H(+) [RHEA:25143]
